# Secondary metabolism > terpenoids > isoprenyl diphosphate biosynthesis

Organism: Cenchrus purpureus
Source: MapMan bin assignment (PLAZA 5.0)

Secondary metabolism > terpenoids > isoprenyl diphosphate biosynthesis > geranyl diphosphate synthase complex (1):
- GWHGAORA024759

Secondary metabolism > terpenoids > isoprenyl diphosphate biosynthesis > farnesyl diphosphate synthase (11):
GWHGAORA007585, GWHGAORA038714, GWHGAORA003752, GWHGAORA038692, GWHGAORA020988, GWHGAORA044509, GWHGAORA001579, GWHGAORA044540, GWHGAORA020990, GWHGAORA031932, GWHGAORA063441

Secondary metabolism > terpenoids > isoprenyl diphosphate biosynthesis > isoprenyl diphosphate synthase (IDS) (5):
- GWHGAORA006483
- GWHGAORA023317
- GWHGAORA023318
- GWHGAORA024759
- GWHGAORA049335

Identifier: 9.1.3
Parent bin: Secondary metabolism > terpenoids
Child terms with annotated genes: Secondary metabolism > terpenoids > isoprenyl diphosphate biosynthesis > geranyl diphosphate synthase complex (1); Secondary metabolism > terpenoids > isoprenyl diphosphate biosynthesis > farnesyl diphosphate synthase (11); Secondary metabolism > terpenoids > isoprenyl diphosphate biosynthesis > isoprenyl diphosphate synthase (IDS) (5)
